Pathway: Lysine degradation - Paenibacillus lutimineralis
KEGG pathway plut00310
Organism: Paenibacillus lutimineralis (Prokaryotes > Bacteria > Bacilli > Paenibacillus)
Projected from a reference pathway through KEGG orthologs, so not all of it need apply to this organism.
Class: Metabolism > Amino acid metabolism

## Reactions
- Enzyme N6-(dihydrolipoyl)lysine => Enzyme N6-(lipoyl)lysine. Enzyme N6-(dihydrolipoyl)lysine + NAD+ <=> Enzyme N6-(lipoyl)lysine + NADH + H+ (R07618, EC 1.8.1.4). Catalysed by dihydrolipoyl dehydrogenase: lpdA (EI981_09965), lpdA (EI981_11420), lpdA (EI981_12330), lpdA (EI981_18945).
- 4-Trimethylammoniobutanal => 4-Trimethylammoniobutanoate. 4-Trimethylammoniobutanal + NAD+ + H2O <=> 4-Trimethylammoniobutanoate + NADH + H+ (R03283, EC 1.2.1.3). Catalysed by aldehyde dehydrogenase (NAD+): EI981_02340.
